# Lipid metabolism > lipid trafficking > endoplasmic reticulum-plastid lipid transfer > TGD lipid importer complex

Organism: Anthoceros agrestis
Source: MapMan bin assignment (PLAZA 5.0)

Lipid metabolism > lipid trafficking > endoplasmic reticulum-plastid lipid transfer > TGD lipid importer complex > permease component TGD1 (1):
- AagrBONN_evm.TU.Sc2ySwM_117.3947

Lipid metabolism > lipid trafficking > endoplasmic reticulum-plastid lipid transfer > TGD lipid importer complex > substrate binding component TGD2 (1):
AagrBONN_evm.TU.Sc2ySwM_362.2463

Lipid metabolism > lipid trafficking > endoplasmic reticulum-plastid lipid transfer > TGD lipid importer complex > ATPase component TGD3 (1):
AagrBONN_evm.TU.Sc2ySwM_117.2486

Identifier: 5.8.2.2
Parent bin: Lipid metabolism > lipid trafficking > endoplasmic reticulum-plastid lipid transfer
Child terms with annotated genes: Lipid metabolism > lipid trafficking > endoplasmic reticulum-plastid lipid transfer > TGD lipid importer complex > permease component TGD1 (1); Lipid metabolism > lipid trafficking > endoplasmic reticulum-plastid lipid transfer > TGD lipid importer complex > substrate binding component TGD2 (1); Lipid metabolism > lipid trafficking > endoplasmic reticulum-plastid lipid transfer > TGD lipid importer complex > ATPase component TGD3 (1)
